Pyridoxal 5'-phosphate salvage in Musca domestica

Class: Cofactor metabolism. Proteins placed by automatic annotation (unreviewed entries).

Sub-pathway: pyridoxal 5'-phosphate from pyridoxal
Step 1 of 1: pyridoxal kinase (EC 2.7.1.35). Genes: T1P992
  pyridoxal + ATP = pyridoxal 5'-phosphate + ADP + H(+) [RHEA:10224]
  pyridoxine + ATP = pyridoxine 5'-phosphate + ADP + H(+) [RHEA:25108]
  pyridoxamine + ATP = pyridoxamine 5'-phosphate + ADP + H(+) [RHEA:25104]
